Lipoprotein biosynthesis (N-acyl transfer) in Pontimonas salivibrio

Class: Protein modification. Proteins placed by automatic annotation (unreviewed entries).

Member: apolipoprotein N-acyltransferase (EC 2.3.1.269). Genes: lnt (C3B54_111014, A0A2L2BQU1)
  N-terminal S-1,2-diacyl-sn-glyceryl-L-cysteinyl-[lipoprotein] + a glycerophospholipid = N-acyl-S-1,2-diacyl-sn-glyceryl-L-cysteinyl-[lipoprotein] + a 2-acyl-sn-glycero-3-phospholipid + H(+) [RHEA:48228]
